# mRNA surveillance pathway - Juglans regia (English walnut)
KEGG pathway jre03015
Organism: Juglans regia (English walnut) (Eukaryotes > Plants > Eudicots > Walnut family)
Derived from the reference map by orthology, which does not show that the pathway is active here.
Class: Genetic Information Processing > Translation

[Interactions and regulation (reference wiring, genes placed by orthology)]
  108994638 [NCBP1] binds 109001451 [NCBP2]/109008000 [NCBP2] and 109011455 [UPF1].
  108996839 [NUDT21]/108998645 [NUDT21]/109008972 [NUDT21] binds 108985299 [CPSF6_7]/108990803 [CPSF6_7]/108994465 [CPSF6_7].
  108992823 [CLP1]/109008924 [CLP1] binds 109005153 [PCF11] group (109005153 [PCF11], 109012574 [PCF11], 109019303 [PCF11], 109020009 [PCF11]).
  The complex of 109002306 [CPSF3] + 108998624 [CPSF2] + 108979156 [CPSF1] + 108996575 [CPSF4]/109011215 [CPSF4]/109020885 [CPSF4] binds the complex of 108989020 [PFS2]/109012326 [PFS2] + 109000607 [WDR82]/109007241 [WDR82] + 108981524 [PPP1C] group (108981524 [PPP1C], 108982072 [PPP1C], 108988843 [PPP1C], 108991802 [PPP1C], 109006839 [PPP1C], 109009707 [PPP1C], 109012011 [PPP1C], 109012012 [PPP1C], 109012694 [PPP1C], 109017858 [PPP1C], 109021836 [PPP1C]) + 108980210 [SSU72].
  108993132 [SYMPK]/108994911 [SYMPK] binds the complex of 108996656 [CSTF1] + 108982534 [CSTF2]/109011433 [CSTF2] + 109000391 [CSTF3].
  108981229 [MSI] group (108981229 [MSI], 108983014 [MSI], 108983296 [MSI], 108984984 [MSI], 108993403 [MSI], 108994243 [MSI], 108996002 [MSI], 108996814 [MSI], 109001121 [MSI], 109009085 [MSI], 109010726 [MSI], 109012630 [MSI]) binds 108981166 [PABPC] group (108981166 [PABPC], 108985756 [PABPC], 108988866 [PABPC], 108990379 [PABPC], 108992262 [PABPC], 109008467 [PABPC], 109011376 [PABPC]).
  109001905 [ETF1]/109007891 [ETF1] binds the complex of 109011455 [UPF1] + 108997084 [UPF2] + 108983721 [UPF3]/108988921 [UPF3]/109006217 [UPF3].
  The complex of 109011455 [UPF1] + 108997084 [UPF2] + 108983721 [UPF3]/108988921 [UPF3]/109006217 [UPF3] binds 108997765 [ERF3].
  108997765 [ERF3] binds 108981166 [PABPC] group.
  109010227 [SMG1] binds 108981323 [PPP2C] group (108981323 [PPP2C], 108985002 [PPP2C], 108989812 [PPP2C], 109001658 [PPP2C], 109018985 [PPP2C], 108989214 [PPP2R3], 108996025 [PPP2R3], 109000817 [PPP2R3], 109005962 [PPP2R3], 109010719 [PPP2R3], 108980163 [PPP2R5], 108986228 [PPP2R5], 108992675 [PPP2R5], 108993304 [PPP2R5], 109001744 [PPP2R5], 109001785 [PPP2R5], 109006508 [PPP2R5], 109009625 [PPP2R5], 109011645 [PPP2R5], 109011996 [PPP2R5], 109019741 [PPP2R5], 109022272 [PPP2R5]) and 108999490 [SMG7]/109007347 [SMG7]/109011588 [SMG7].
  109010227 [SMG1] activates 109011455 [UPF1] by phosphorylation and binding.
  108999490 [SMG7]/109007347 [SMG7]/109011588 [SMG7] binds 109011455 [UPF1].
  108984628 [HBS1]/109009580 [HBS1]/109021994 [HBS1] binds 108982647 [PELO].

[Genes]
  108994638: nuclear cap-binding protein subunit 1 [K12882]
  109001451: nuclear cap-binding protein subunit 2-like [K12883]
  109008000: nuclear cap-binding protein subunit 2-like [K12883]
  108983721: regulator of nonsense transcripts UPF3-like isoform X1 [K14328]
  108988921: regulator of nonsense transcripts UPF3-like isoform X1 [K14328]
  109006217: regulator of nonsense transcripts UPF3-like isoform X1 [K14328]
  108994661: RNA-binding protein Y14-like [K12876]
  109005328: RNA-binding protein Y14-like [K12876]
  108990054: protein mago nashi homolog [K12877]
  108984990: eukaryotic initiation factor 4A-3 [K13025; EC 5.6.2.7]
  108995711: eukaryotic initiation factor 4A-3-like [K13025; EC 5.6.2.7]
  108980242: histone deacetylase complex subunit SAP18-like [K14324]
  108990861: histone deacetylase complex subunit SAP18-like [K14324]
  109007056: pinin [K13114]
  109010171: apoptotic chromatin condensation inducer in the nucleus-like isoform X1 [K12875]
  109013259: apoptotic chromatin condensation inducer in the nucleus-like isoform X1 [K12875]
  109011463: serine/arginine-rich splicing factor SR45 isoform X1 [K14325]
  108983961: THO complex subunit 4D-like [K12881]
  108988140: THO complex subunit 4D [K12881]
  108992972: THO complex subunit 4A-like isoform X1 [K12881]
  108999534: THO complex subunit 4B-like [K12881]
  109002631: THO complex subunit 4A-like [K12881]
  109015291: THO complex subunit 4B-like [K12881]
  109008471: DEAD-box ATP-dependent RNA helicase 38 [K18655; EC 5.6.2.7]
  109002046: protein GLE1 isoform X1 [K18723]
  108985141: DEAD-box ATP-dependent RNA helicase 15-like [K12812; EC 5.6.2.7]
  108992202: DEAD-box ATP-dependent RNA helicase 15 [K12812; EC 5.6.2.7]
  109013127: DEAD-box ATP-dependent RNA helicase 15 isoform X1 [K12812; EC 5.6.2.7]
  109013901: DEAD-box ATP-dependent RNA helicase 15-like [K12812; EC 5.6.2.7]
  109007049: partner of Y14 and mago-like [K14294]
  109013417: partner of Y14 and mago-like [K14294]
  108982561: serine/arginine repetitive matrix protein 1 [K13171]
  109000805: mRNA-capping enzyme [K13917; EC 2.7.7.50, 3.6.1.74]
  109004210: mRNA-capping enzyme-like isoform X1 [K13917; EC 2.7.7.50, 3.6.1.74]
  108993325: mRNA cap guanine-N7 methyltransferase 1-like [K00565; EC 2.1.1.56]
  109014269: mRNA cap guanine-N7 methyltransferase 1-like [K00565; EC 2.1.1.56]
  109015563: mRNA cap guanine-N7 methyltransferase 2 isoform X1 [K00565; EC 2.1.1.56]
  108989887: transcription initiation factor TFIID subunit 15b [K13098]
  108981410: polyadenylate-binding protein 2-like isoform X1 [K14396]
  108995676: polyadenylate-binding protein 2-like isoform X1 [K14396]
  108998898: polyadenylate-binding protein 1 [K14396]
  109014561: polyadenylate-binding protein 2-like [K14396]
  108996839: pre-mRNA cleavage factor Im 25 kDa subunit 2-like [K14397]
  108998645: pre-mRNA cleavage factor Im 25 kDa subunit 2 [K14397]
  109008972: pre-mRNA cleavage factor Im 25 kDa subunit 1 [K14397]
  108985299: uncharacterized PE-PGRS family protein PE_PGRS54-like [K14398]
  108990803: cleavage and polyadenylation specificity factor subunit CG7185 [K14398]
  108994465: uncharacterized PE-PGRS family protein PE_PGRS54 [K14398]
  108981181: nuclear poly(A) polymerase 1-like [K14376; EC 2.7.7.19]
  108985055: nuclear poly(A) polymerase 4-like isoform X1 [K14376; EC 2.7.7.19]
  109003735: nuclear poly(A) polymerase 4-like [K14376; EC 2.7.7.19]
  109009467: nuclear poly(A) polymerase 4-like [K14376; EC 2.7.7.19]
  109010780: nuclear poly(A) polymerase 3 [K14376; EC 2.7.7.19]
  109016776: nuclear poly(A) polymerase 1-like [K14376; EC 2.7.7.19]
  108992823: protein CLP1 homolog [K14399; EC 2.7.1.78]
  109008924: protein CLP1 homolog [K14399; EC 2.7.1.78]
  109005153: polyadenylation and cleavage factor homolog 4 [K14400]
  109012574: polyadenylation and cleavage factor homolog 4-like isoform X1 [K14400]
  109019303: polyadenylation and cleavage factor homolog 4-like isoform X1 [K14400]
  109020009: polyadenylation and cleavage factor homolog 4-like isoform X1 [K14400]
  108979156: cleavage and polyadenylation specificity factor subunit 1-like isoform X1 [K14401]
  108998624: cleavage and polyadenylation specificity factor subunit 2 [K14402]
  109002306: cleavage and polyadenylation specificity factor subunit 3-I [K14403; EC 3.1.27.-]
  108996575: 30-kDa cleavage and polyadenylation specificity factor 30-like [K14404]
  109011215: 30-kDa cleavage and polyadenylation specificity factor 30-like [K14404]
  109020885: uncharacterized protein LOC109020885 [K14404]
  108989020: flowering time control protein FY-like isoform X1 [K15542]
  109012326: flowering time control protein FY-like [K15542]
  109000607: protein ANTHESIS POMOTING FACTOR 1 [K14962]
  109007241: protein ANTHESIS POMOTING FACTOR 1 [K14962]
  108981524: serine/threonine-protein phosphatase PP1 isozyme 2-like isoform X1 [K06269; EC 3.1.3.16]
  108982072: serine/threonine-protein phosphatase PP1 isoform X1 [K06269; EC 3.1.3.16]
  108988843: serine/threonine-protein phosphatase PP1-like [K06269; EC 3.1.3.16]
  108991802: serine/threonine-protein phosphatase PP1-like isoform X1 [K06269; EC 3.1.3.16]
  109006839: serine/threonine-protein phosphatase PP1 [K06269; EC 3.1.3.16]
  109009707: serine/threonine-protein phosphatase PP1-like [K06269; EC 3.1.3.16]
  109012011: serine/threonine-protein phosphatase PP1 isozyme 4-like [K06269; EC 3.1.3.16]
  109012012: serine/threonine-protein phosphatase PP1 isozyme 4-like [K06269; EC 3.1.3.16]
  109012694: serine/threonine-protein phosphatase PP1-like isoform X1 [K06269; EC 3.1.3.16]
  109017858: serine/threonine-protein phosphatase PP1 [K06269; EC 3.1.3.16]
  109021836: serine/threonine-protein phosphatase PP1 isozyme 3-like [K06269; EC 3.1.3.16]
  108980210: RNA polymerase II subunit [K15544; EC 3.1.3.16]
  108996656: cleavage stimulation factor subunit 50 isoform X1 [K14406]
  108982534: cleavage stimulating factor 64-like [K14407]
  109011433: LOW QUALITY PROTEIN: cleavage stimulating factor 64 [K14407]
  109000391: cleavage stimulation factor subunit 77 isoform X4 [K14408]
  108993132: uncharacterized protein LOC108993132 isoform X1 [K06100]
  108994911: uncharacterized protein LOC108994911 [K06100]
  108981229: heterogeneous nuclear ribonucleoprotein 1-like [K14411]
  108983014: heterogeneous nuclear ribonucleoprotein 1-like [K14411]
  108983296: heterogeneous nuclear ribonucleoprotein 1-like [K14411]
  108984984: heterogeneous nuclear ribonucleoprotein 1-like [K14411]
  108993403: heterogeneous nuclear ribonucleoprotein 1-like isoform X1 [K14411]
  108994243: heterogeneous nuclear ribonucleoprotein 1-like isoform X1 [K14411]
  108996002: heterogeneous nuclear ribonucleoprotein 1-like [K14411]
  108996814: heterogeneous nuclear ribonucleoprotein 1-like [K14411]
  109001121: RNA-binding protein 1-like [K14411]
  109009085: heterogeneous nuclear ribonucleoprotein A1-like 2 [K14411]
  109010726: heterogeneous nuclear ribonucleoprotein 1-like [K14411]
  109012630: heterogeneous nuclear ribonucleoprotein 1 isoform X1 [K14411]
  108981166: polyadenylate-binding protein 3-like [K13126]
  108985756: polyadenylate-binding protein 2-like [K13126]
  108988866: polyadenylate-binding protein 8-like [K13126]
  108990379: polyadenylate-binding protein 2-like [K13126]
  108992262: polyadenylate-binding protein 2-like [K13126]
  109008467: polyadenylate-binding protein 7 [K13126]
  109011376: polyadenylate-binding protein 3 [K13126]
  109001905: eukaryotic peptide chain release factor subunit 1-3-like [K03265]
  109007891: eukaryotic peptide chain release factor subunit 1-3 [K03265]
  108997765: eukaryotic peptide chain release factor GTP-binding subunit ERF3A isoform X1 [K03267]
  109011455: regulator of nonsense transcripts 1 homolog [K14326; EC 5.6.2.5, 5.6.2.3]
  108997084: regulator of nonsense transcripts UPF2 isoform X2 [K14327]
  109010227: uncharacterized protein LOC109010227 isoform X1 [K08873; EC 2.7.11.1]
  108999490: protein SMG7-like isoform X1 [K14409]
  109007347: protein SMG7 [K14409]
  109011588: protein SMG7-like isoform X1 [K14409]
  108981323: serine/threonine-protein phosphatase PP2A catalytic subunit-like [K04382; EC 3.1.3.16]
  108985002: serine/threonine-protein phosphatase PP2A catalytic subunit-like [K04382; EC 3.1.3.16]
  108989812: serine/threonine-protein phosphatase PP2A catalytic subunit [K04382; EC 3.1.3.16]
  109001658: serine/threonine-protein phosphatase PP2A catalytic subunit [K04382; EC 3.1.3.16]
  109018985: serine/threonine-protein phosphatase PP2A-4 catalytic subunit [K04382; EC 3.1.3.16]
  108982416: serine/threonine-protein phosphatase 2A 65 kDa regulatory subunit
  108997990: serine/threonine-protein phosphatase 2A 65 kDa regulatory subunit
  109013629: serine/threonine-protein phosphatase 2A 65 kDa regulatory subunit
  108982894: serine/threonine protein phosphatase 2A 55 kDa regulatory subunit
  109003870: serine/threonine protein phosphatase 2A 55 kDa regulatory subunit
  109007907: serine/threonine protein phosphatase 2A 55 kDa regulatory subunit
  109008856: serine/threonine protein phosphatase 2A 55 kDa regulatory subunit
  109009056: serine/threonine protein phosphatase 2A 55 kDa regulatory subunit
  108989214: serine/threonine protein phosphatase 2A regulatory subunit B''beta isoform X1 [K11583]
  108996025: serine/threonine protein phosphatase 2A regulatory subunit B''alpha-like [K11583]
  109000817: serine/threonine protein phosphatase 2A regulatory subunit B''beta-like isoform X1 [K11583]
  109005962: probable serine/threonine-protein phosphatase 2A regulatory subunit B'' subunit TON2 [K11583]
  109010719: serine/threonine protein phosphatase 2A regulatory subunit B''alpha-like [K11583]
  108980163: serine/threonine protein phosphatase 2A 59 kDa regulatory subunit B' eta isoform-like [K11584]
  108986228: serine/threonine protein phosphatase 2A 57 kDa regulatory subunit B' theta isoform-like [K11584]
  108992675: serine/threonine protein phosphatase 2A 57 kDa regulatory subunit B' kappa isoform-like [K11584]
  108993304: serine/threonine protein phosphatase 2A 57 kDa regulatory subunit B' beta isoform-like [K11584]
  109001744: serine/threonine protein phosphatase 2A 59 kDa regulatory subunit B' gamma isoform-like [K11584]
  109001785: serine/threonine protein phosphatase 2A 57 kDa regulatory subunit B' kappa isoform-like [K11584]
  109006508: serine/threonine protein phosphatase 2A 57 kDa regulatory subunit B' beta isoform-like [K11584]
  109009625: serine/threonine protein phosphatase 2A 57 kDa regulatory subunit B' kappa isoform-like [K11584]
  109011645: serine/threonine protein phosphatase 2A 59 kDa regulatory subunit B' gamma isoform [K11584]
  109011996: serine/threonine protein phosphatase 2A 57 kDa regulatory subunit B' beta isoform-like [K11584]
  109019741: serine/threonine protein phosphatase 2A 57 kDa regulatory subunit B' theta isoform-like [K11584]
  109022272: serine/threonine protein phosphatase 2A 59 kDa regulatory subunit B' gamma isoform-like isoform X1 [K11584]
  108984628: HBS1-like protein isoform X1 [K14416]
  109009580: elongation factor 1-alpha-like isoform X1 [K14416]
  109021994: HBS1-like protein isoform X1 [K14416]
  108982647: protein PELOTA 1 [K06965]
  108987961: 30S ribosomal protein 2, chloroplastic [K28431]
